A KEGG organism pathway
Organism: Leptospira santarosai (Prokaryotes > Bacteria > Spirochaetota > Leptospira)
The steps and any description are KEGG's general ones. This genome's genes are matched to them by orthology.

[Reaction sequence 1]
1. L-Glutamate => N-Acetyl-L-glutamate. Acetyl-CoA + L-Glutamate <=> CoA + N-Acetyl-L-glutamate (R00259, EC 2.3.1.1). Catalysed by glutamate N-acetyltransferase / amino-acid N-acetyltransferase: LSS_04786.
2. N-Acetyl-L-glutamate => N-Acetyl-L-glutamate 5-phosphate. ATP + N-Acetyl-L-glutamate <=> ADP + N-Acetyl-L-glutamate 5-phosphate (R02649, EC 2.7.2.8). Catalysed by acetylglutamate kinase: LSS_01577, LSS_07609.
3. N-Acetyl-L-glutamate 5-phosphate => N-Acetyl-L-glutamate 5-semialdehyde. N-Acetyl-L-glutamate 5-semialdehyde + Orthophosphate + NADP+ <=> N-Acetyl-L-glutamate 5-phosphate + NADPH + H+ (R03443, EC 1.2.1.38). Catalysed by N-acetyl-gamma-glutamyl-phosphate reductase: LSS_13414.
4. N-Acetyl-L-glutamate 5-semialdehyde => N-Acetylornithine. N-Acetylornithine + 2-Oxoglutarate <=> N-Acetyl-L-glutamate 5-semialdehyde + L-Glutamate (R02283, EC 2.6.1.11). Catalysed by acetylornithine/N-succinyldiaminopimelate aminotransferase: LSS_09544.
5. N-Acetylornithine <=> L-Ornithine. N-Acetylornithine + L-Glutamate <=> L-Ornithine + N-Acetyl-L-glutamate (R02282, EC 2.3.1.35). Catalysed by glutamate N-acetyltransferase / amino-acid N-acetyltransferase: LSS_04786.

[Reaction sequence 2]
1. Carbamoyl phosphate + L-Ornithine => L-Citrulline. Carbamoyl phosphate + L-Ornithine <=> Orthophosphate + L-Citrulline (R01398, EC 2.1.3.3). Catalysed by ornithine carbamoyltransferase: LSS_01682.
2. L-Citrulline + L-Aspartate => N-(L-Arginino)succinate. ATP + L-Citrulline + L-Aspartate <=> AMP + Diphosphate + N-(L-Arginino)succinate (R01954, EC 6.3.4.5). Catalysed by argininosuccinate synthase: LSS_06270.
3. N-(L-Arginino)succinate => L-Arginine + Fumarate. N-(L-Arginino)succinate <=> Fumarate + L-Arginine (R01086, EC 4.3.2.1). Catalysed by argininosuccinate lyase: LSS_09169.

[Reaction sequence 3 (genes listed for only part of it)]
1. Ammonia => L-Glutamine. ATP + L-Glutamate + Ammonia <=> ADP + Orthophosphate + L-Glutamine (R00253, EC 6.3.1.2). Catalysed by glutamine synthetase: glnA (LSS_01402).
2. L-Glutamine => Carbamoyl phosphate. 2 ATP + L-Glutamine + HCO3- + H2O <=> 2 ADP + Orthophosphate + L-Glutamate + Carbamoyl phosphate (R00575, EC 6.3.5.5). Catalysed by carbamoyl-phosphate synthase large subunit: carB (LSS_02292); carbamoyl-phosphate synthase small subunit: LSS_03074.
3. Carbamoyl phosphate => L-Citrulline. Reaction R01398 (LSS_01682), as in step 1 of reaction sequence 2.
4. L-Citrulline => N-(L-Arginino)succinate. Reaction R01954 (LSS_06270), as in step 2 of reaction sequence 2.
5. N-(L-Arginino)succinate => L-Arginine. Reaction R01086 (LSS_09169), as in step 3 of reaction sequence 2.
6. L-Arginine => CO2 + Ammonia. Reaction R13308. No gene is listed for this step.

[Further reactions]
* L-Glutamine => Ammonia. L-Glutamine + H2O <=> L-Glutamate + Ammonia (R00256, EC 3.5.1.2, 6.3.5.5). Catalysed by carbamoyl-phosphate synthase large subunit: carB; carbamoyl-phosphate synthase small subunit: LSS_03074; phosphoribosylformylglycinamidine synthase subunit PurQ / glutaminase: LSS_18588.
* 2-Oxoglutarate => L-Glutamate. L-Aspartate + 2-Oxoglutarate <=> Oxaloacetate + L-Glutamate (R00355, EC 2.6.1.1). Catalysed by aspartate aminotransferase: LSS_09439.

The pathway described above: Arginine biosynthesis - Leptospira santarosai
KEGG pathway lst00220
Class: Metabolism > Amino acid metabolism

[Modules complete in this genome]
* Ornithine biosynthesis, glutamate => ornithine (M00028)
* Arginine biosynthesis, ornithine => arginine (M00844)
